Anaplerotic Reactions in Hippea alviniae EP5 r
Subsystem of EMBL GEMs Hippea alviniae EP5 r, a genome-scale metabolic model of Hippea alviniae EP5 r. It holds 3 reactions and 4 genes.
The model file names no subsystems; reactions are grouped by the subsystem or pathway that their identifiers have in BiGG, VMH, KEGG or MetaCyc, so a group may be only a fragment of its pathway.

reaction | equation | compartment | EC | gene rule | PMID
Malic enzyme (NADP) | L-Malate + NADP+ => CO2 + NADPH + Pyruvate | cytosol | 1.1.1.40 | WP_022671085.1 | -
Inorganic diphosphatase | H2O + Diphosphate => H+ + 2 Phosphate | cytosol | 3.6.1.1 | WP_022669875.1 or WP_022670141.1 or WP_022670473.1 | -
Inorganic triphosphatase | H2O + Inorganic triphosphate => H+ + Phosphate + Diphosphate | cytosol | 3.6.1.25 | WP_022669875.1 or WP_022670141.1 | -